L-arginine degradation I (arginase pathway)

Organism: Phaseolus vulgaris
Source: CommonbeanCyc enzyme list, placed on PMN pathways by enzyme name (computationally predicted pathway/genome database)

Identifier: ARGASEDEG-PWY
Synonyms: L-arginase degradative pathway; L-glutamate biosynthesis
Pathway class: L-arginine Degradation; L-glutamate Biosynthesis
Evidence in the reference record: computational

Summary (from the reference record of this pathway):
General Background Arginase-mediated L-arginine degradation is widely distributed in the biosphere, and is found in all primary kingdoms [PMID 8759304]. The first step in this process, catalyzed by the enzyme arginase, is the hydrolysis of L-arginine to form L-ornithine and urea. There are many variations of the arginase pathway, since the fate of the products of the arginase reaction may be different in different organisms. Variants of arginase-based L-arginine-degradation pathways include arginine degradation I (arginase pathway), arginine degradation VI (arginase 2 pathway), and arginine degradation VII (arginase 3 pathway). About This Pathway This variant is the "classical" arginase pathway, having the widest distribution. The pathway is found in mammals as well as many bacteria. In this pathway L-arginine is converted into L-glutamate in a series of three steps; following the initial step, catalyzed by arginase, L-ornithine is converted to L-glutamate γ-semialdehyde by ornithine aminotransferase (OAT). L-glutamate γ-semialdehyde undergoes a spontaneous conversion to (S)-1-pyrroline-5-carboxylate, which is then converted in the third step, catalyzed by Δ-1-pyrroline-5-carboxylate dehydrogenase, to L-glutamate. In a subsequent step glutamate dehydrogenase (GDH) removes the amino group from L-glutamate, generating 2-oxoglutarate, which is fed to the TCA cycle (see glutamate degradation I). Such conversion into L-glutamate is a common route for the degradation of amino acids, including L-glutamine, L-histidine, and L-proline (see the pathways glutamine degradation I, histidine degradation I and proline degradation). In mammals, the enzymes catalyzing the reactions of this pathway are present in the mitochondrial matrix. There are two isoforms of mammalian arginases - a mitochondrial form, including the humane arginase type 2, and a cytosolic form, which includes the human arginase type 1. The cytosolic arginases, however, are believed to be involved mostly in the urea cycle (see urea cycle) [PMID 6408859], although this notion has been questioned [PMID 15050972]. Human arginases were found in many tissues, including kidney and prostate, brain, skeletal muscle, placenta, lung, mammary gland, macrophage, uterus, testis, and gut [PMID 9256072, 15050972]. In prokaryotes, this pathway is used for the catabolism of L-arginine as either a carbon or a nitrogen source. Arginases have been detected in and characterized from several species, including bacilii [PMID 2029528, 7540694], agrobacteria [PMID 3758074, 3957872], cyanobacteria [PMID 100070, 10648527], Proteus spp. [PMID 4579440], Thermus aquaticus [PMID 64178], and mycobacteria [PMID 13192096]. However, in most of these cases the fate of L-ornithine is not known [PMID 3534538]. In some cases L-arginine can can be utilized by the organism as both carbon and nitrogen source, while in others it is used only as a nitrogen source. In addition, some organisms possess the enzyme urease, which converts the urea formed by arginase into carbon monoxide and ammonia, a favorite nitrogen source. In some strains, such as Bacillus licheniformis, the pathway is subject to strong catabolite repression during growth on glucose [PMID 5674049]. In some strains, the pathway is also subject to nitrogen catabolite repression. Such regulation is species specific and is not universal [PMID 6124533]. Although this pathway was not originally believed to act in plants, later studies provided evidence for its existence [PMID 18419821, 18621980]. For example, in Pinus sylvestris (Scots pine), this pathway appears to be required to provide the glutamate that is needed for glutamine biosynthesis during the early stages of seed germination [PMID 18621980]. However, further work will be required to determine if this is the only pathway that operates in plants, or whether additional pathways such as arginine degradation VI (arginase 2 pathway) can also contribute to arginine degradation [PMID 18419821, 9576796].

Reaction steps:
1. H2O + L-arginine => urea + L-ornithine (EC 3.5.3.1; ARGINASE-RXN)
   enzyme: arginase, encoded by Phvul.010G081600
2. L-ornithine + 2-oxoglutarate => L-glutamate + L-glutamate 5-semialdehyde (EC 2.6.1.13; ORNITHINE-GLU-AMINOTRANSFERASE-RXN)
   enzyme: ornithine aminotransferase, encoded by Phvul.002G180400
3. L-glutamate 5-semialdehyde + H2O + NAD+ => L-glutamate + NADH + 2 H+ (EC 1.2.1.88; RXN-14116)
   enzyme: 1-pyrroline-5-carboxylate dehydrogenase, encoded by Phvul.008G230300, Phvul.003G192100, Phvul.001G236900, Phvul.008G115100, Phvul.010G015400

Genes (7): Phvul.010G081600, Phvul.002G180400, Phvul.008G230300, Phvul.003G192100, Phvul.001G236900, Phvul.008G115100, Phvul.010G015400
